Organism: Nocardiopsis sinuspersici. Proteins placed by automatic annotation (unreviewed entries).

Sub-pathway: phosphatidylethanolamine from CDP-diacylglycerol
Step 2 of 2: phosphatidylserine decarboxylase (EC 4.1.1.65). Genes: psd (NOSIN_11985, A0A1V3C181)
  a 1,2-diacyl-sn-glycero-3-phospho-L-serine + H(+) = a 1,2-diacyl-sn-glycero-3-phosphoethanolamine + CO2 [RHEA:20828]

Pathway: phosphatidylethanolamine biosynthesis (phospholipid metabolism) in Nocardiopsis sinuspersici.
